Organism: Davidia involucrata
Source: MapMan bin assignment (PLAZA 5.0)

Genes assigned to this bin (3):
- Dinv10241
- Dinv14009
- Dinv44552

MapMan bin: RNA biosynthesis > RNA polymerase II-dependent transcription > transcription elongation > PAF1C transcription initiation and elongation complex > component CDC73/PHP
Identifier: 15.3.5.1.5
Parent bin: RNA biosynthesis > RNA polymerase II-dependent transcription > transcription elongation > PAF1C transcription initiation and elongation complex
